Organism: Manihot esculenta
Source: MapMan bin assignment (MapMan store resource 540)

Genes assigned to this bin (2):
- LOC110622903 (trans-cinnamate:CoA ligase, peroxisomal)
- LOC110607773 (trans-cinnamate:CoA ligase, peroxisomal)

MapMan bin: Clade-specific metabolism > Brassicaceae > glucosinolate biosynthesis > secondary modifications > benzoyl-CoA ligase (BZO1)
Identifier: 30.1.1.10.5
Parent bin: Clade-specific metabolism > Brassicaceae > glucosinolate biosynthesis > secondary modifications
